Pathway: Citrate cycle (TCA cycle) - Elizabethkingia ursingii
KEGG pathway ego00020
Organism: Elizabethkingia ursingii (Prokaryotes > Bacteria > Bacteroidota > Elizabethkingia)
The steps and any description are KEGG's general ones. This genome's genes are matched to them by orthology.
Class: Metabolism > Carbohydrate metabolism

The citrate cycle (TCA cycle, Krebs cycle) is an important aerobic pathway for the final steps of the oxidation of carbohydrates and fatty acids. The cycle starts with acetyl-CoA, the activated form of acetate, derived from glycolysis and pyruvate oxidation for carbohydrates and from beta oxidation of fatty acids. The two-carbon acetyl group in acetyl-CoA is transferred to the four-carbon compound of oxaloacetate to form the six-carbon compound of citrate. In a series of reactions two carbons in citrate are oxidized to CO2 and the reaction pathway supplies NADH for use in the oxidative phosphorylation and other metabolic processes. The pathway also supplies important precursor metabolites including 2-oxoglutarate. At the end of the cycle the remaining four-carbon part is transformed back to oxaloacetate. According to the genome sequence data, many organisms seem to lack genes for the full cycle, but contain genes for specific segments.

## Citrate cycle (TCA cycle, Krebs cycle) (module M00009, complete in this genome)
Step 1: Acetyl-CoA + Oxaloacetate <=> Citrate. Citrate + CoA <=> Acetyl-CoA + H2O + Oxaloacetate (R00351, EC 2.3.3.1, 2.3.3.5). Catalysed by citrate synthase: BBD34_07500; 2-methylcitrate synthase: BBD34_04435.
Step 2: Citrate <=> Isocitrate. Citrate <=> cis-Aconitate + H2O (R01325, EC 4.2.1.3). Catalysed by aconitate hydratase A / 2-methylisocitrate dehydratase: BBD34_08290, BBD34_17460. Then: Isocitrate <=> cis-Aconitate + H2O (R01900, EC 4.2.1.3). Catalysed by aconitate hydratase A / 2-methylisocitrate dehydratase: BBD34_08290, BBD34_17460. Alternatively: Citrate <=> Isocitrate (R01324, EC 4.2.1.3). Catalysed by aconitate hydratase A / 2-methylisocitrate dehydratase: BBD34_08290, BBD34_17460.
Step 3: Isocitrate => 2-Oxoglutarate. Isocitrate + NADP+ <=> Oxalosuccinate + NADPH + H+ (R01899, EC 1.1.1.42). Catalysed by isocitrate dehydrogenase: BBD34_02425. Then: Oxalosuccinate <=> 2-Oxoglutarate + CO2 (R00268, EC 1.1.1.42). Catalysed by isocitrate dehydrogenase: BBD34_02425. Alternatively: Isocitrate + NADP+ <=> 2-Oxoglutarate + CO2 + NADPH + H+ (R00267, EC 1.1.1.42). Catalysed by isocitrate dehydrogenase: BBD34_02425.
Step 4: 2-Oxoglutarate + Enzyme N6-(lipoyl)lysine => [Dihydrolipoyllysine-residue succinyltransferase] S-succinyldihydrolipoyllysine. 2-Oxoglutarate + Thiamin diphosphate <=> 3-Carboxy-1-hydroxypropyl-ThPP + CO2 (R00621, EC 1.2.4.2). Catalysed by 2-oxoglutarate dehydrogenase E1 component: BBD34_18005. Then: 3-Carboxy-1-hydroxypropyl-ThPP + Enzyme N6-(lipoyl)lysine <=> [Dihydrolipoyllysine-residue succinyltransferase] S-succinyldihydrolipoyllysine + Thiamin diphosphate (R03316, EC 1.2.4.2). Catalysed by 2-oxoglutarate dehydrogenase E1 component: BBD34_18005. Alternatively: 2-Oxoglutarate + Enzyme N6-(lipoyl)lysine <=> [Dihydrolipoyllysine-residue succinyltransferase] S-succinyldihydrolipoyllysine + CO2 (R01700, EC 1.2.4.2). Catalysed by 2-oxoglutarate dehydrogenase E1 component: BBD34_18005.
Step 5: [Dihydrolipoyllysine-residue succinyltransferase] S-succinyldihydrolipoyllysine <=> Succinyl-CoA + Enzyme N6-(dihydrolipoyl)lysine. Succinyl-CoA + Enzyme N6-(dihydrolipoyl)lysine <=> CoA + [Dihydrolipoyllysine-residue succinyltransferase] S-succinyldihydrolipoyllysine (R02570, EC 2.3.1.61). Catalysed by 2-oxoglutarate dehydrogenase E2 component (dihydrolipoamide succinyltransferase): BBD34_01410, BBD34_18010.
Step 6: Enzyme N6-(dihydrolipoyl)lysine <=> Enzyme N6-(lipoyl)lysine. Enzyme N6-(dihydrolipoyl)lysine + NAD+ <=> Enzyme N6-(lipoyl)lysine + NADH + H+ (R07618, EC 1.8.1.4). Catalysed by dihydrolipoyl dehydrogenase: BBD34_01120, BBD34_01790.
Step 7: Succinyl-CoA <=> Succinate. ATP + Succinate + CoA <=> ADP + Orthophosphate + Succinyl-CoA (R00405, EC 6.2.1.5). Catalysed by succinyl-CoA synthetase alpha subunit: BBD34_03485; succinyl-CoA synthetase beta subunit: BBD34_12310.
Step 8: Succinate <=> Fumarate. Quinone + Succinate <=> Hydroquinone + Fumarate (R02164, EC 1.3.5.1). Catalysed by succinate dehydrogenase flavoprotein subunit: sdhA (BBD34_10945), sdhA (BBD34_13370); succinate dehydrogenase iron-sulfur subunit: BBD34_10950, BBD34_13375; succinate dehydrogenase cytochrome b subunit: BBD34_10940, BBD34_13365.
Step 9: Fumarate <=> (S)-Malate. (S)-Malate <=> Fumarate + H2O (R01082, EC 4.2.1.2). Catalysed by fumarate hydratase, class I: BBD34_08605; fumarate hydratase, class II: BBD34_08610.
Step 10: (S)-Malate => Oxaloacetate. (S)-Malate + NAD+ <=> Oxaloacetate + NADH + H+ (R00342, EC 1.1.1.37). Catalysed by malate dehydrogenase: BBD34_12810. Alternatively: (S)-Malate + Quinone <=> Oxaloacetate + Hydroquinone (R00361, EC 1.1.5.4). Catalysed by malate dehydrogenase (quinone): BBD34_15290.

## Pyruvate oxidation, pyruvate => acetyl-CoA (module M00307, complete in this genome)
Step 1: Pyruvate + Thiamin diphosphate => 2-(alpha-Hydroxyethyl)thiamine diphosphate. Pyruvate + Thiamin diphosphate <=> 2-(alpha-Hydroxyethyl)thiamine diphosphate + CO2 (R00014, EC 1.2.4.1). Catalysed by pyruvate dehydrogenase E1 component subunit alpha: BBD34_18245; pyruvate dehydrogenase E1 component subunit beta: BBD34_11615.
Step 2: 2-(alpha-Hydroxyethyl)thiamine diphosphate + Enzyme N6-(lipoyl)lysine <=> [Dihydrolipoyllysine-residue acetyltransferase] S-acetyldihydrolipoyllysine + Thiamin diphosphate (R03270, EC 1.2.4.1). Catalysed by pyruvate dehydrogenase E1 component subunit alpha: BBD34_18245; pyruvate dehydrogenase E1 component subunit beta: BBD34_11615.
Step 3: [Dihydrolipoyllysine-residue acetyltransferase] S-acetyldihydrolipoyllysine <=> Acetyl-CoA + Enzyme N6-(dihydrolipoyl)lysine. Acetyl-CoA + Enzyme N6-(dihydrolipoyl)lysine <=> CoA + [Dihydrolipoyllysine-residue acetyltransferase] S-acetyldihydrolipoyllysine (R02569, EC 2.3.1.12). Catalysed by pyruvate dehydrogenase E2 component (dihydrolipoyllysine-residue acetyltransferase): BBD34_18250.
- Alternative to steps 1-3: Pyruvate => Acetyl-CoA. Pyruvate + CoA + NAD+ <=> Acetyl-CoA + CO2 + NADH + H+ (R00209, EC 1.2.1.104). Catalysed by pyruvate dehydrogenase E1 component subunit alpha: BBD34_18245; pyruvate dehydrogenase E1 component subunit beta: BBD34_11615; dihydrolipoyl dehydrogenase: BBD34_01120, BBD34_01790; pyruvate dehydrogenase E2 component (dihydrolipoyllysine-residue acetyltransferase): BBD34_18250.
Step 4: Enzyme N6-(dihydrolipoyl)lysine <=> Enzyme N6-(lipoyl)lysine. Reaction R07618 (BBD34_01120, BBD34_01790), as in step 6 of module M00009.

## Further reactions
- Oxaloacetate => Phosphoenolpyruvate. ATP + Oxaloacetate <=> ADP + Phosphoenolpyruvate + CO2 (R00341, EC 4.1.1.49). Catalysed by phosphoenolpyruvate carboxykinase (ATP): BBD34_07915.

## Modules complete in this genome
- Citrate cycle, first carbon oxidation, oxaloacetate => 2-oxoglutarate (M00010)
- Citrate cycle, second carbon oxidation, 2-oxoglutarate => oxaloacetate (M00011)
- Gluconeogenesis, oxaloacetate => fructose-6P (M00003)
- Citrate cycle (TCA cycle, Krebs cycle) (M00009)
- Pyruvate oxidation, pyruvate => acetyl-CoA (M00307)
- Methylcitrate cycle (M00982)
